Pathway: Alanine, aspartate and glutamate metabolism - Colletotrichum lupini
KEGG pathway clup00250
Organism: Colletotrichum lupini (Eukaryotes > Fungi > Ascomycetes > Sordariomycetes)
Genes are placed on KEGG's reference pathway by orthology. The organism may not use every step.
Only part of this genome's gene assignments is listed here.
Class: Metabolism > Amino acid metabolism

GABA (gamma-Aminobutyrate) shunt (module M00027, complete in this genome)
(1) L-Glutamate => 4-Aminobutanoate. L-Glutamate <=> 4-Aminobutanoate + CO2 (R00261, EC 4.1.1.15). Catalysed by glutamate decarboxylase: CLUP02_01898, CLUP02_08909.
(2) 4-Aminobutanoate <=> Succinate semialdehyde. 4-Aminobutanoate + 2-Oxoglutarate <=> Succinate semialdehyde + L-Glutamate (R01648, EC 2.6.1.19). Catalysed by 4-aminobutyrate aminotransferase / (S)-3-amino-2-methylpropionate transaminase: CLUP02_03648, CLUP02_10975.
(3) Succinate semialdehyde => Succinate. Succinate semialdehyde + NAD+ + H2O <=> Succinate + NADH + H+ (R00713, EC 1.2.1.16). Catalysed by succinate-semialdehyde dehydrogenase / glutarate-semialdehyde dehydrogenase: CLUP02_02157, CLUP02_04925, CLUP02_05056, CLUP02_13476. Alternatively: Succinate semialdehyde + NADP+ + H2O <=> Succinate + NADPH + H+ (R00714, EC 1.2.1.16, 1.2.1.79). Catalysed by succinate-semialdehyde dehydrogenase / glutarate-semialdehyde dehydrogenase: CLUP02_02157, CLUP02_04925, CLUP02_05056, CLUP02_13476.

Further reactions
* L-Glutamate <=> Ammonia + 2-Oxoglutarate. L-Glutamate + NAD+ + H2O <=> 2-Oxoglutarate + Ammonia + NADH + H+ (R00243, EC 1.4.1.2). Catalysed by glutamate dehydrogenase: CLUP02_02604.
* L-Glutamine + 2-Oxoglutarate => L-Glutamate. 2 L-Glutamate + NAD+ <=> L-Glutamine + 2-Oxoglutarate + NADH + H+ (R00093, EC 1.4.1.14). Catalysed by glutamate synthase (NADH): CLUP02_00774.
* L-Glutamate <=> Ammonia + 2-Oxoglutarate. L-Glutamate + NADP+ + H2O <=> 2-Oxoglutarate + Ammonia + NADPH + H+ (R00248, EC 1.4.1.4). Catalysed by glutamate dehydrogenase (NADP+): CLUP02_08341.
* L-Glutamate => L-Glutamine. ATP + L-Glutamate + Ammonia <=> ADP + Orthophosphate + L-Glutamine (R00253, EC 6.3.1.2). Catalysed by glutamine synthetase: CLUP02_09413, CLUP02_10933.
* L-Glutamine => Ammonia + L-Glutamate. L-Glutamine + H2O <=> L-Glutamate + Ammonia (R00256, EC 6.3.5.5). Catalysed by carbamoyl-phosphate synthase large subunit: CLUP02_05557; carbamoyl-phosphate synthase small subunit: CLUP02_15069; carbamoyl-phosphate synthase / aspartate carbamoyltransferase: CLUP02_17471.
* L-Glutamine => Carbamoyl phosphate. 2 ATP + L-Glutamine + HCO3- + H2O <=> 2 ADP + Orthophosphate + L-Glutamate + Carbamoyl phosphate (R00575, EC 6.3.5.5). Catalysed by carbamoyl-phosphate synthase large subunit: CLUP02_05557; carbamoyl-phosphate synthase small subunit: CLUP02_15069; carbamoyl-phosphate synthase / aspartate carbamoyltransferase: CLUP02_17471.
* 2-Oxoglutaramate => 2-Oxoglutarate. 2-Oxoglutaramate + H2O <=> 2-Oxoglutarate + Ammonia (R00269, EC 3.5.1.3). Catalysed by omega-amidase: CLUP02_10859.
* L-Glutamine => D-Glucosamine 6-phosphate. L-Glutamine + D-Fructose 6-phosphate <=> L-Glutamate + D-Glucosamine 6-phosphate (R00768, EC 2.6.1.16). Catalysed by glutamine---fructose-6-phosphate transaminase (isomerizing): CLUP02_05518.
* (S)-1-Pyrroline-5-carboxylate <=> L-Glutamate. (S)-1-Pyrroline-5-carboxylate + NAD+ + 2 H2O <=> L-Glutamate + NADH + H+ (R00707, EC 1.2.1.88). Catalysed by 1-pyrroline-5-carboxylate dehydrogenase: CLUP02_01712, CLUP02_07972, CLUP02_12344.
* (S)-1-Pyrroline-5-carboxylate <=> L-Glutamate. (S)-1-Pyrroline-5-carboxylate + NADP+ + 2 H2O <=> L-Glutamate + NADPH + H+ (R00708, EC 1.2.1.88). Catalysed by 1-pyrroline-5-carboxylate dehydrogenase: CLUP02_01712, CLUP02_07972, CLUP02_12344.
* L-Alanine => Pyruvate. L-Alanine + Glyoxylate <=> Pyruvate + Glycine (R00369, EC 2.6.1.44). Catalysed by alanine-glyoxylate transaminase / serine-glyoxylate transaminase / serine-pyruvate transaminase: CLUP02_00859.
* 2-Oxosuccinamate => Oxaloacetate. 2-Oxosuccinamate + H2O <=> Oxaloacetate + Ammonia (R00348, EC 3.5.1.3). Catalysed by omega-amidase: CLUP02_10859.
* L-Aspartate <=> Oxaloacetate. L-Aspartate + 2-Oxoglutarate <=> Oxaloacetate + L-Glutamate (R00355, EC 2.6.1.1). Catalysed by aspartate aminotransferase, cytoplasmic: CLUP02_02929, CLUP02_06484, CLUP02_15372; aspartate aminotransferase, mitochondrial: CLUP02_00629.
* L-Asparagine => L-Aspartate. L-Asparagine + H2O <=> L-Aspartate + Ammonia (R00485, EC 3.5.1.1). Catalysed by L-asparaginase: CLUP02_08493, CLUP02_11029, CLUP02_15705.
* L-Aspartate <=> L-Asparagine. ATP + L-Aspartate + L-Glutamine + H2O <=> AMP + Diphosphate + L-Asparagine + L-Glutamate (R00578, EC 6.3.5.4). Catalysed by asparagine synthase (glutamine-hydrolysing): CLUP02_03103, CLUP02_05094, CLUP02_10965, CLUP02_13629, CLUP02_17788.
* L-Aspartate => N6-(1,2-Dicarboxyethyl)-AMP. GTP + IMP + L-Aspartate <=> GDP + Orthophosphate + N6-(1,2-Dicarboxyethyl)-AMP (R01135, EC 6.3.4.4). Catalysed by adenylosuccinate synthase: CLUP02_15589.
* N6-(1,2-Dicarboxyethyl)-AMP => Fumarate. N6-(1,2-Dicarboxyethyl)-AMP <=> Fumarate + AMP (R01083, EC 4.3.2.2). Catalysed by adenylosuccinate lyase: CLUP02_03852.
* L-Aspartate => N-Carbamoyl-L-aspartate. Carbamoyl phosphate + L-Aspartate <=> Orthophosphate + N-Carbamoyl-L-aspartate (R01397, EC 2.1.3.2). Catalysed by carbamoyl-phosphate synthase / aspartate carbamoyltransferase: CLUP02_17471.
* L-Aspartate => N-(L-Arginino)succinate. ATP + L-Citrulline + L-Aspartate <=> AMP + Diphosphate + N-(L-Arginino)succinate (R01954, EC 6.3.4.5). Catalysed by argininosuccinate synthase: CLUP02_13395.

Modules complete in this genome
* GABA (gamma-Aminobutyrate) shunt (M00027)
